Arginine biosynthesis - Bacteroides fragilis YCH46
KEGG pathway bfr00220
Organism: Bacteroides fragilis YCH46 (Prokaryotes > Bacteria > Bacteroidota > Bacteroides)
Genes are placed on KEGG's reference pathway by orthology. The organism may not use every step.
Class: Metabolism > Amino acid metabolism

## Arginine biosynthesis, glutamate => acetylcitrulline => arginine (module M00845, partly present)
(1) L-Glutamate => N-Acetyl-L-glutamate. Reaction R00259. No gene is listed for this step.
(2) N-Acetyl-L-glutamate => N-Acetyl-L-glutamate 5-phosphate. ATP + N-Acetyl-L-glutamate <=> ADP + N-Acetyl-L-glutamate 5-phosphate (R02649, EC 2.7.2.8). Catalysed by acetylglutamate kinase: BF0240.
(3) N-Acetyl-L-glutamate 5-phosphate => N-Acetyl-L-glutamate 5-semialdehyde. N-Acetyl-L-glutamate 5-semialdehyde + Orthophosphate + NADP+ <=> N-Acetyl-L-glutamate 5-phosphate + NADPH + H+ (R03443, EC 1.2.1.38). Catalysed by N-acetyl-gamma-glutamyl-phosphate reductase: BF0532.
(4) N-Acetyl-L-glutamate 5-semialdehyde => N-Acetylornithine. N-Acetylornithine + 2-Oxoglutarate <=> N-Acetyl-L-glutamate 5-semialdehyde + L-Glutamate (R02283, EC 2.6.1.11). Catalysed by acetylornithine/N-succinyldiaminopimelate aminotransferase: BF0531.
(5) N-Acetylornithine + Carbamoyl phosphate => N-Acetyl-L-citrulline. Reaction R07245. No gene is listed for this step.
(6) N-Acetyl-L-citrulline => L-Citrulline. N-Acetyl-L-citrulline + H2O <=> Acetate + L-Citrulline (R09107, EC 3.5.1.16). Catalysed by acetylornithine deacetylase: BF0372.
(7) L-Citrulline + L-Aspartate => N-(L-Arginino)succinate. ATP + L-Citrulline + L-Aspartate <=> AMP + Diphosphate + N-(L-Arginino)succinate (R01954, EC 6.3.4.5). Catalysed by argininosuccinate synthase: BF0533.
(8) N-(L-Arginino)succinate => L-Arginine + Fumarate. N-(L-Arginino)succinate <=> Fumarate + L-Arginine (R01086, EC 4.3.2.1). Catalysed by argininosuccinate lyase: BF0512.

## Ornithine-ammonia cycle (module M00978, partly present)
(1) Ammonia => L-Glutamine. ATP + L-Glutamate + Ammonia <=> ADP + Orthophosphate + L-Glutamine (R00253, EC 6.3.1.2). Catalysed by glutamine synthetase: BF1040, BF2249.
(2) L-Glutamine => Carbamoyl phosphate. 2 ATP + L-Glutamine + HCO3- + H2O <=> 2 ADP + Orthophosphate + L-Glutamate + Carbamoyl phosphate (R00575, EC 6.3.5.5). Catalysed by carbamoyl-phosphate synthase large subunit: BF2635, BF4035; carbamoyl-phosphate synthase small subunit: BF2636.
(3) Carbamoyl phosphate => L-Citrulline. Reaction R01398. No gene is listed for this step.
(4) L-Citrulline => N-(L-Arginino)succinate. Reaction R01954 (BF0533), as in step 7 of module M00845.
(5) N-(L-Arginino)succinate => L-Arginine. Reaction R01086 (BF0512), as in step 8 of module M00845.
(6) L-Arginine => CO2 + Ammonia. Reaction R13308. No gene is listed for this step.

## Further reactions
  N-Acetylornithine => L-Ornithine. N-Acetylornithine + H2O <=> Acetate + L-Ornithine (R00669, EC 3.5.1.16). Catalysed by acetylornithine deacetylase: BF0372.
  L-Glutamate <=> Ammonia. L-Glutamate + NADP+ + H2O <=> 2-Oxoglutarate + Ammonia + NADPH + H+ (R00248, EC 1.4.1.4). Catalysed by glutamate dehydrogenase (NADP+): BF3607, BF3635.
  L-Glutamine => Ammonia. L-Glutamine + H2O <=> L-Glutamate + Ammonia (R00256, EC 3.5.1.2, 6.3.5.5). Catalysed by glutaminase: BF0455; carbamoyl-phosphate synthase large subunit: BF2635, BF4035; carbamoyl-phosphate synthase small subunit: BF2636.
  2-Oxoglutarate => L-Glutamate. L-Aspartate + 2-Oxoglutarate <=> Oxaloacetate + L-Glutamate (R00355, EC 2.6.1.1). Catalysed by aspartate aminotransferase: BF0595, BF1588.
